Organism: Oryza sativa Japonica Group
Source: MapMan bin assignment (MapMan store resource 541)

Genes assigned to this bin (1):
- LOC4331761 (ribulose-phosphate 3-epimerase, chloroplastic-like)

MapMan bin: Photosynthesis > calvin cycle > phosphopentose epimerase
Identifier: 1.2.10
Parent bin: Photosynthesis > calvin cycle
